Organism: Suttonella ornithocola. Proteins placed by automatic annotation (unreviewed entries).

Sub-pathway: S-adenosyl-L-methionine from L-methionine
Step 1 of 1: methionine adenosyltransferase (EC 2.5.1.6). Genes: metK (NCTC13337_00154, A0A380MM26)
  L-methionine + ATP + H2O = S-adenosyl-L-methionine + phosphate + diphosphate [RHEA:21080]

Pathway: S-adenosyl-L-methionine biosynthesis (amino-acid biosynthesis) in Suttonella ornithocola.
